EMBL GEMs Thermanaerothrix daxensis GNS 1: Lysine biosynthesis
Organism: Thermanaerothrix daxensis GNS 1
3 reactions and 2 genes.
The model file names no subsystems; reactions are grouped by the subsystem or pathway that their identifiers have in BiGG, VMH, KEGG or MetaCyc, so a group may be only a fragment of its pathway.

1. L-2,3,4,5-tetrahydrodipicolinate N2-acetyltransferase (THPAT), EC 2.3.1.89
   Acetyl-CoA + H2O + 2,3,4,5-Tetrahydrodipicolinate → CoA + N-Acetyl-L-2-amino-6-oxopimelate  (cytosol)
   Genes: WP_054520303.1

2. E N-acetyl-L,L-diaminopimelate aminotransferase (ADAPAT), EC 2.6.1.-
   L-Glutamate + N-Acetyl-L-2-amino-6-oxopimelate ⇌ 2-Oxoglutarate + N6-Acetyl-LL-2,6-diaminoheptanedioate  (cytosol)
   Genes: WP_054522485.1

3. N-acetyl-L,L-diaminopimelate deacetylase (DAPDA), EC 3.5.1.47
   H2O + N6-Acetyl-LL-2,6-diaminoheptanedioate ⇌ LL-2,6-Diaminoheptanedioate + Acetate  (cytosol)

Genes: WP_054522485.1, WP_054520303.1